A KEGG organism pathway
Organism: Neobacillus drentensis (Prokaryotes > Bacteria > Bacilli > Neobacillus)
Genes are placed on KEGG's reference pathway by orthology. The organism may not use every step.

[Reactions]
* Benzamide => Benzoate. Benzamide + H2O <=> Benzoate + Ammonia (R05590, EC 3.5.1.4). Catalysed by amidase: L1999_04545.
* 3-Hydroxy-5-oxohexanoate => 3-Hydroxy-5-oxohexanoyl-CoA. 3-Hydroxy-5-oxohexanoate + Acetyl-CoA <=> 3-Hydroxy-5-oxohexanoyl-CoA + Acetate (R07832, EC 2.8.3.8). Catalysed by acetate CoA/acetoacetate CoA-transferase alpha subunit: L1999_19705, atoD (L1999_02720); acetate CoA/acetoacetate CoA-transferase beta subunit: L1999_19700, L1999_02725.

Name of this pathway: Aminobenzoate degradation - Neobacillus drentensis
KEGG pathway ndt00627
Class: Metabolism > Xenobiotics biodegradation and metabolism
